Biosynthesis of unsaturated fatty acids in Cryptococcus neoformans
Subsystem of Cryptococcus neoformans var. grubii H99 (sysyboom/iCNG99), a genome-scale metabolic model of Cryptococcus neoformans. It holds 24 reactions and 10 genes.

1. (6Z,9Z,12Z,15Z,18Z,21Z)-tetracosahexaenoyl-CoA:oxygen 2-oxidoreductase, EC 1.3.3.6
   Oxygen + (6Z,9Z,12Z,15Z,18Z,21Z)-Tetracosahexaenoyl-CoA → Hydrogen peroxide + (2E,6Z,9Z,12Z,15Z,18Z,21Z)-Tetracosaheptaenoyl-CoA  (cytoplasm)
   Genes: CNAG_07747
   Note: homology;annotation

2. (6Z,9Z,12Z,15Z,18Z)-tetracosapentaenoyl-CoA:oxygen 2-oxidoreductase, EC 1.3.3.6
   Oxygen + (6Z,9Z,12Z,15Z,18Z)-Tetracosapentaenoyl-CoA → Hydrogen peroxide + (2E,6Z,9Z,12Z,15Z,18Z)-Tetracosahexaenoyl-CoA  (cytoplasm)
   Genes: CNAG_07747
   Note: homology;annotation

3. (3R,6Z,9Z,12Z,15Z,18Z,21Z)-3-hydroxytetracosahexaenoyl-CoA hydro-lyase, EC 4.2.1.119
   H2O + (2E,6Z,9Z,12Z,15Z,18Z,21Z)-Tetracosaheptaenoyl-CoA → (3R,6Z,9Z,12Z,15Z,18Z,21Z)-3-Hydroxytetracosahexaenoyl-CoA  (peroxisome)
   Genes: CNAG_05721

4. (3R,6Z,9Z,12Z,15Z,18Z,21Z)-3-hydroxytetracosahexaenoyl-CoA:NAD+ oxidoreductase, EC 1.1.1.-
   NAD+ + (3R,6Z,9Z,12Z,15Z,18Z,21Z)-3-Hydroxytetracosahexaenoyl-CoA → NADH + H+ + (6Z,9Z,12Z,15Z,18Z,21Z)-3-Oxotetracosahexaenoyl-CoA  (peroxisome)
   Genes: CNAG_05721

5. (3R,6Z,9Z,12Z,15Z,18Z)-3-hydroxytetracosapentaenoyl-CoA hydro-lyase, EC 4.2.1.119
   H2O + (2E,6Z,9Z,12Z,15Z,18Z)-Tetracosahexaenoyl-CoA → (3R,6Z,9Z,12Z,15Z,18Z)-3-Hydroxytetracosapentaenoyl-CoA  (peroxisome)
   Genes: CNAG_05721

6. (3R,6Z,9Z,12Z,15Z,18Z)-3-hydroxytetracosapentaenoyl-CoA:NAD+ oxidoreductase, EC 1.1.1.-
   NAD+ + (3R,6Z,9Z,12Z,15Z,18Z)-3-Hydroxytetracosapentaenoyl-CoA → NADH + H+ + (6Z,9Z,12Z,15Z,18Z)-3-Oxotetracosapentaenoyl-CoA  (peroxisome)
   Genes: CNAG_05721

7. palmitoyl-CoA,ferrocytochrome-b5:oxygen oxidoreductase (9,10-dehydrogenating), EC 1.14.19.1
   Palmitoyl-CoA + Oxygen + 2 H+ + 2 Ferrocytochrome b5 → Palmitoleoyl-CoA + 2 H2O + 2 Ferricytochrome b5  (cytoplasm)
   Genes: CNAG_04687
   Note: homology;annotation

8. hydrogen-donor:oxygen oxidoreductase, EC 1.14.19.1
   Oxygen + 2 H+ + 2 Ferrocytochrome b5 + Eicosanoyl-CoA → 2 H2O + 2 Ferricytochrome b5 + Icosenoyl-CoA  (cytoplasm)
   Genes: CNAG_04687
   Note: homology;annotation

9. hydrogen-donor:oxygen oxidoreductase
   Oxygen + 2 H+ + 2 Ferrocytochrome b5 + C26-CoA → 2 H2O + 2 Ferricytochrome b5 + C26:1-CoA  (cytoplasm)
   Genes: CNAG_04687
   Note: homology;annotation

10. rxn07572, EC 2.3.1.199
   Palmitoyl-CoA + Malonyl-CoA + H+ → CoA + CO2 + 3-Oxostearoyl-CoA  (cytoplasm)
   Genes: CNAG_03080

11. 3-hydroxyoctadecanoyl-CoA:NADP+ oxidoreductase, EC 1.1.1.330
   NADPH + H+ + 3-Oxostearoyl-CoA → NADP+ + 3-Hydroxyoctadecanoyl-CoA  (cytoplasm)
   Genes: CNAG_04488
   Note: homology;annotation;merlin

12. enoyl-coa hydratase (c18:0), EC 4.2.1.134
   3-Hydroxyoctadecanoyl-CoA → H2O + (2E)-Octadecenoyl-CoA  (cytoplasm)
   Genes: CNAG_02487
   Note: homology;annotation

13. octadecanoyl-CoA:NADP+ trans-2-oxidoreductase, EC 1.3.1.93
   NADPH + H+ + (2E)-Octadecenoyl-CoA → Stearoyl-CoA + NADP+  (cytoplasm)
   Genes: CNAG_02372
   Note: homology;annotation

14. steroyl-CoA,hydrogen-donor:oxygen oxidoreductase, EC 1.14.19.1
   Stearoyl-CoA + Oxygen + 2 H+ + 2 Ferrocytochrome b5 → Oleoyl-CoA + 2 H2O + 2 Ferricytochrome b5  (cytoplasm)
   Genes: CNAG_04687
   Note: homology;annotation

15. oleoyl-CoA,ferrocytochrome-b5:oxygen oxidoreductase (12,13 cis-dehydrogenating), EC 1.14.19.6
   Oxygen + Oleoyl-CoA + 2 H+ + 2 Ferrocytochrome b5 → Linoleoyl-CoA + 2 H2O + 2 Ferricytochrome b5  (cytoplasm)
   Genes: CNAG_01150
   Note: homology;annotation

16. linoleoyl-CoA,ferrocytochrome-b5:oxygen oxidoreductase (15,16 cis-dehydrogenating), EC 1.14.19.-
   Oxygen + Linoleoyl-CoA + 2 H+ + 2 Ferrocytochrome b5 → 2 H2O + 2 Ferricytochrome b5 + (9Z,12Z,15Z)-Octadecatrienoyl-CoA  (cytoplasm)
   Genes: CNAG_01150

17. Linoleoyl-CoA hydrolase, EC 3.1.2.2
   Linoleoyl-CoA + H2O → Linoleate + H+ + CoA  (cytoplasm)
   Note: biomassgapfill

18. Stearoyl-CoA+H2O<=>CoA+Octadecanoicacid, EC 3.1.2.2
   Stearoyl-CoA + H2O → Octadecanoic acid + H+ + CoA  (cytoplasm)
   Note: biomassgapfill

19. (4Z,7Z,10Z,13Z,16Z,19Z)-docosahexaenoyl-CoA:acetyl-CoA C-acyltransferase, EC 2.3.1.16, 2.3.1.176
   CoA + (6Z,9Z,12Z,15Z,18Z,21Z)-3-Oxotetracosahexaenoyl-CoA → Acetyl-CoA + (4Z,7Z,10Z,13Z,16Z,19Z)-Docosahexaenoyl-CoA  (cytoplasm)
   Genes: CNAG_00490
   Note: homology;annotation

20. (4Z,7Z,10Z,13Z,16Z)-docosapentaenoyl-CoA:acetyl-CoA C-acyltransferase, EC 2.3.1.16, 2.3.1.176
   CoA + (6Z,9Z,12Z,15Z,18Z)-3-Oxotetracosapentaenoyl-CoA → Acetyl-CoA + (4Z,7Z,10Z,13Z,16Z)-Docosapentaenoyl-CoA  (cytoplasm)
   Genes: CNAG_00490
   Note: homology;annotation

21. (4Z,7Z,10Z,13Z,16Z,19Z)-docosahexaenoyl-CoA:acetyl-CoA C-acyltransferase, EC 2.3.1.16, 2.3.1.176
   CoA + (6Z,9Z,12Z,15Z,18Z,21Z)-3-Oxotetracosahexaenoyl-CoA → Acetyl-CoA + (4Z,7Z,10Z,13Z,16Z,19Z)-Docosahexaenoyl-CoA  (mitochondria)
   Genes: CNAG_00490
   Note: homology;annotation

22. (4Z,7Z,10Z,13Z,16Z)-docosapentaenoyl-CoA:acetyl-CoA C-acyltransferase, EC 2.3.1.16, 2.3.1.176
   CoA + (6Z,9Z,12Z,15Z,18Z)-3-Oxotetracosapentaenoyl-CoA → Acetyl-CoA + (4Z,7Z,10Z,13Z,16Z)-Docosapentaenoyl-CoA  (mitochondria)
   Genes: CNAG_00490
   Note: homology;annotation

23. palmitoyl-CoA hydrolase, EC 3.1.2.2, 3.1.2.22, 3.1.2.-
   Palmitoyl-CoA + H2O → Hexadecanoic acid + H+ + CoA  (extracellular)
   Genes: CNAG_00098
   Note: homology;annotation

24. Octadecanoyl-[acyl-carrierprotein]+2Reducedferredoxin+Oxygen+2H+<=>Oleoyl-[acyl-carrierprotein]+2Oxidizedferredoxin+2H2O, EC 1.14.19.2
   2 Reduced ferredoxin + Oxygen + Octadecanoyl-[acyl-carrier protein] → 2 Oxidized ferredoxin + Oleoyl-[acyl-carrier protein] + 2 H2O  (cytoplasm)
   Note: biomassgapfill

Genes: CNAG_07747, CNAG_05721, CNAG_04687, CNAG_04488, CNAG_03080, CNAG_02487, CNAG_02372, CNAG_01150, CNAG_00490, CNAG_00098